A KEGG organism pathway
Organism: Luteibacter rhizovicinus DSM 16549 (Prokaryotes > Bacteria > other Gammaproteobacteria > Luteibacter)
Projected from a reference pathway through KEGG orthologs, so not all of it need apply to this organism.

## Genes
* BJI69_15630: 30S ribosomal protein S1 [K02945]
* BJI69_02255: 30S ribosomal protein S2 [K02967]
* BJI69_12100: 30S ribosomal protein S3 [K02982]
* BJI69_12185: 30S ribosomal protein S4 [K02986]
* BJI69_12155: 30S ribosomal protein S5 [K02988]
* BJI69_00855: 30S ribosomal protein S6 [K02990]
* BJI69_12050: 30S ribosomal protein S7 [K02992]
* BJI69_12140: 30S ribosomal protein S8 [K02994]
* BJI69_04820: 30S ribosomal protein S9 [K02996]
* BJI69_12065: 30S ribosomal protein S10 [K02946]
* BJI69_12180: 30S ribosomal protein S11 [K02948]
* BJI69_12045: 30S ribosomal protein S12 [K02950]
* BJI69_12175: 30S ribosomal protein S13 [K02952]
* BJI69_12135: 30S ribosomal protein S14 [K02954]
* BJI69_21230: 30S ribosomal protein S15 [K02956]
* BJI69_00790: 30S ribosomal protein S16 [K02959]
* BJI69_12115: 30S ribosomal protein S17 [K02961]
* BJI69_00850: 30S ribosomal protein S18 [K02963]
* BJI69_12090: 30S ribosomal protein S19 [K02965]
* BJI69_01470: 30S ribosomal protein S20 [K02968]
* BJI69_09315: 30S ribosomal protein S21 [K02970]
* BJI69_12020: 50S ribosomal protein L1 [K02863]
* BJI69_12085: 50S ribosomal protein L2 [K02886]
* BJI69_12070: 50S ribosomal protein L3 [K02906]
* BJI69_12075: 50S ribosomal protein L4 [K02926]
* BJI69_12130: 50S ribosomal protein L5 [K02931]
* BJI69_12145: 50S ribosomal protein L6 [K02933]
* BJI69_12030: 50S ribosomal protein L7/L12 [K02935]
* BJI69_00845: 50S ribosomal protein L9 [K02939]
* BJI69_12025: 50S ribosomal protein L10 [K02864]
* BJI69_12015: 50S ribosomal protein L11 [K02867]
* BJI69_04825: 50S ribosomal protein L13 [K02871]
* BJI69_12120: 50S ribosomal protein L14 [K02874]
* BJI69_12165: 50S ribosomal protein L15 [K02876]
* BJI69_12105: 50S ribosomal protein L16 [K02878]
* BJI69_12195: 50S ribosomal protein L17 [K02879]
* BJI69_12150: 50S ribosomal protein L18 [K02881]
* BJI69_00775: 50S ribosomal protein L19 [K02884]
* BJI69_13295: 50S ribosomal protein L20 [K02887]
* BJI69_01485: 50S ribosomal protein L21 [K02888]
* BJI69_12095: 50S ribosomal protein L22 [K02890]
* BJI69_12080: 50S ribosomal protein L23 [K02892]
* BJI69_12125: 50S ribosomal protein L24 [K02895]
* BJI69_11930: 50S ribosomal protein L25/general stress protein Ctc [K02897]
* BJI69_01480: 50S ribosomal protein L27 [K02899]
* BJI69_05420: 50S ribosomal protein L28 [K02902]
* BJI69_12110: 50S ribosomal protein L29 [K02904]
* BJI69_12160: 50S ribosomal protein L30 [K02907]
* BJI69_04485: 50S ribosomal protein L31 [K02909]
* BJI69_21465: 50S ribosomal protein L32 [K02911]
* BJI69_05425: 50S ribosomal protein L33 [K02913]
* BJI69_07235: 50S ribosomal protein L34 [K02914]
* BJI69_13290: 50S ribosomal protein L35 [K02916]
* BJI69_20585: 50S ribosomal protein L36 [K02919]
* BJI69_08545: 16S ribosomal RNA [K01977]
* BJI69_08560: 23S ribosomal RNA [K01980]
* rrf (BJI69_08565): 5S ribosomal RNA [K01985]

Name of this pathway: Ribosome - Luteibacter rhizovicinus DSM 16549
KEGG pathway lrz03010
Class: Genetic Information Processing > Translation
